Organism: Parenemella sanctibonifatiensis. Proteins placed by automatic annotation (unreviewed entries).

Sub-pathway: glycine from L-threonine
Step 2 of 2: glycine C-acetyltransferase (EC 2.3.1.29). Genes: kbl (CGZ91_03065, A0A255EMS6)
  glycine + acetyl-CoA = (2S)-2-amino-3-oxobutanoate + CoA [RHEA:20736]

Pathway: L-threonine degradation via oxydo-reductase pathway (amino-acid degradation) in Parenemella sanctibonifatiensis.
